Organism: Olea europaea
Source: MapMan bin assignment (PLAZA 5.0)

Genes assigned to this bin (1):
- Oeu064617.1

MapMan bin: RNA processing > organelle machinery > RNA modification > C-to-U RNA editing > PPR-type RNA editing factor activities > RNA editing factor (SLG1)
Identifier: 16.11.3.3.4.31
Parent bin: RNA processing > organelle machinery > RNA modification > C-to-U RNA editing > PPR-type RNA editing factor activities
